# Endocrine resistance - Phyllostomus hastatus (greater spear-nosed bat)
KEGG pathway phas01522
Organism: Phyllostomus hastatus (greater spear-nosed bat) (Eukaryotes > Animals > Mammals > Chiroptera)
The steps and any description are KEGG's general ones. This genome's genes are matched to them by orthology.
Class: Human Diseases > Drug resistance: antineoplastic

Endocrine therapy is a key treatment strategy to control or eradicate hormone-responsive breast cancer. The most commonly used endocrine therapy agents are selective estrogen receptor modulators (SERMs, e.g. tamoxifen), estrogen synthesis inhibitors (e.g. aromatase inhibitors (AIs) such as anastrozole, letrozole, and exemestane), and selective estrogen receptor down-regulators (SERDs, e.g. fulvestrant). However, resistance to these agents has become a major clinical obstacle. Mechanisms of endocrine resistance include loss of ER-alpha expression, altered expression of coactivators or coregulators that play a critical role in ER-mediated gene transcription, ligand-independent growth factor signaling cascades that activate kinases and ER-phosphorylation, altered availability of active tamoxifen metabolites regulated by drug-metabolizing enzymes, such as CYP2D6, and deregulation of the cell cycle and apoptotic machinery.

Interactions and regulation (reference wiring, genes placed by orthology)
* Key: -> activation, -| inhibition, => induced expression, =| repressed expression, --- binding, -+- dissociation, ..> indirect effect, -/- lost interaction, ... state change.
* Endoxifen -| ESR1/ESR2
* Fulvestrant (JAN/USP/INN) -| ESR1/ESR2
* Estradiol-17beta -/- ESR1/ESR2
* ESR1/ESR2 --- NCOA3 group (NCOA3, MED1, CARM1, 123819901 [CARM1])
* Estradiol-17beta -> GPER1
* GPER1 -> GNAS/123815116 [GNAS]
* GNAS/123815116 [GNAS] -> SRC; ADCY1 group (ADCY1, ADCY2, ADCY3, ADCY4, ADCY5, ADCY6, ADCY7, ADCY8, ADCY9)
* SRC -> MMP2/MMP9
* MMP2/MMP9 -> HBEGF
* HBEGF -> HBEGF
* HBEGF -> EGFR
* EGFR -> SHC1 group (SHC1, SHC2, SHC3, SHC4); PIK3CA group (PIK3CA, PIK3CB, PIK3CD, PIK3R1, PIK3R2, 123832298 [PIK3R1_2_3])
* SHC1 group -> GRB2
* GRB2 -> SOS2/SOS1
* SOS2/SOS1 -> HRAS/KRAS/NRAS
* HRAS/KRAS/NRAS -> ARAF/BRAF/RAF1
* ARAF/BRAF/RAF1 -> MAP2K1/MAP2K2 (phosphorylation)
* MAP2K1/MAP2K2 -> MAPK1/MAPK3 (phosphorylation)
* MAPK1/MAPK3 -> JUN; FOS (phosphorylation)
* PIK3CA group -> AKT1/AKT2/AKT3 (indirect effect)
* AKT1/AKT2/AKT3 -> MTOR (indirect effect)
* MTOR -> RPS6KB1/RPS6KB2
* RPS6KB1/RPS6KB2 -> NCOA3 group; ESR1/ESR2; FOS/JUN/SP1 (phosphorylation)
* NCOA3 group --- FOS/JUN/SP1
* ADCY1 group -> 3',5'-Cyclic AMP
* 3',5'-Cyclic AMP -> PRKACB/PRKACA
* PRKACB/PRKACA -| ARAF/BRAF/RAF1 (phosphorylation)
* PRKACB/PRKACA -> ESR1/ESR2; NCOA3 group; FOS/JUN/SP1; RPS6KB1/RPS6KB2 (phosphorylation)
* ESR1/ESR2 --- NCOR1
* IGF1 -> IGF1R
* IGF1R -> SHC1 group; PIK3CA group
* GPER1 --- PTK2; SRC
* PTK2 --- SRC
* PTK2 -> PIK3CA group
* Tamoxifen (INN) -> GPER1
* ERBB2 -> SHC1 group; PIK3CA group
* NCOA3 group --- SRC
* SRC -> ESR1/ESR2; NCOA3 group; FOS/JUN/SP1 (phosphorylation)
* MAPK12 group (MAPK12, MAPK11, MAPK13, MAPK14) -> ESR1/ESR2; NCOA3 group; FOS/JUN/SP1 (phosphorylation)
* JAG1/JAG2 -> NOTCH1 group (NOTCH1, NOTCH2, NOTCH3, NOTCH4)
* BCL2 -| BAX; BAD; BIK
* MAPK10/MAPK9/MAPK8 -> ESR1/ESR2; NCOA3 group; FOS/JUN/SP1 (phosphorylation)
* MDM2 -| TP53
* TP53 -> 123820004 [CDKN2A]; CDKN2C; CDKN1A; CDKN1B
* CDKN1A -| CDK4
* CDK4 -| RB1
* RB1 -| E2F1/E2F2/E2F3
* 123820004 [CDKN2A] -| CDK4
* CDKN1B -| CDK4
* CDKN2C -| CDK4
* CCND1 -> CDK4
* DLL4/DLL1/DLL3 -> NOTCH1 group

Genes
* PIK3CA (123826750): phosphatidylinositol 4,5-bisphosphate 3-kinase catalytic subunit alpha isoform [K00922; EC 2.7.1.153]
* PIK3CB (123830565): phosphatidylinositol 4,5-bisphosphate 3-kinase catalytic subunit beta isoform isoform X1 [K00922; EC 2.7.1.153]
* PIK3CD (123831922): phosphatidylinositol 4,5-bisphosphate 3-kinase catalytic subunit delta isoform isoform X1 [K00922; EC 2.7.1.153]
* MMP2 (123806069): 72 kDa type IV collagenase [K01398; EC 3.4.24.24]
* MMP9 (123815340): matrix metalloproteinase-9 [K01403; EC 3.4.24.35]
* CDK4 (123812897): cyclin-dependent kinase 4 [K02089; EC 2.7.11.22]
* BAD (123829336): bcl2-associated agonist of cell death [K02158]
* BAX (123830279): apoptosis regulator BAX [K02159]
* BCL2 (123826047): apoptosis regulator Bcl-2 [K02161]
* NOTCH1 (123823351): Notch 1 [K02599]
* PIK3R1 (123824527): phosphatidylinositol 3-kinase regulatory subunit alpha isoform X1 [K02649]
* PIK3R2 (123828291): phosphatidylinositol 3-kinase regulatory subunit beta [K02649]
* 123832298: phosphatidylinositol 3-kinase regulatory subunit gamma isoform X1 [K02649]
* HRAS (123807317): GTPase HRas isoform X1 [K02833]
* SOS2 (123807983): son of sevenless homolog 2 isoform X1 [K03099]
* SOS1 (123811120): son of sevenless homolog 1 isoform X1 [K03099]
* GPER1 (123809637): G-protein coupled estrogen receptor 1 [K04246]
* PRKACB (123816440): cAMP-dependent protein kinase catalytic subunit beta isoform X1 [K04345; EC 2.7.11.11]
* PRKACA (123828245): cAMP-dependent protein kinase catalytic subunit alpha [K04345; EC 2.7.11.11]
* EGFR (123811124): epidermal growth factor receptor isoform X1 [K04361; EC 2.7.10.1]
* GRB2 (123817350): growth factor receptor-bound protein 2 [K04364]
* BRAF (123829653): serine/threonine-protein kinase B-raf isoform X1 [K04365; EC 2.7.11.1]
* RAF1 (123814364): RAF proto-oncogene serine/threonine-protein kinase isoform X1 [K04366; EC 2.7.11.1]
* MAP2K1 (123808110): dual specificity mitogen-activated protein kinase kinase 1 isoform X1 [K04368; EC 2.7.12.2]
* MAP2K2 (123813640): dual specificity mitogen-activated protein kinase kinase 2 [K04369; EC 2.7.12.2]
* MAPK1 (123806569): mitogen-activated protein kinase 1 [K04371; EC 2.7.11.24]
* MAPK3 (123825523): mitogen-activated protein kinase 3 [K04371; EC 2.7.11.24]
* FOS (123808226): proto-oncogene c-Fos [K04379]
* MAPK10 (123806902): mitogen-activated protein kinase 10 isoform X1 [K04440; EC 2.7.11.24]
* MAPK9 (123807193): mitogen-activated protein kinase 9 isoform X1 [K04440; EC 2.7.11.24]
* MAPK8 (123820887): mitogen-activated protein kinase 8 isoform X1 [K04440; EC 2.7.11.24]
* MAPK12 (123816206): mitogen-activated protein kinase 12 [K04441; EC 2.7.11.24]
* MAPK11 (123816247): mitogen-activated protein kinase 11 isoform X1 [K04441; EC 2.7.11.24]
* MAPK13 (123822258): mitogen-activated protein kinase 13 [K04441; EC 2.7.11.24]
* MAPK14 (123822259): mitogen-activated protein kinase 14 isoform X1 [K04441; EC 2.7.11.24]
* JUN (123831409): transcription factor AP-1 [K04448]
* TP53 (123809443): cellular tumor antigen p53 [K04451]
* AKT1 (123808608): RAC-alpha serine/threonine-protein kinase [K04456; EC 2.7.11.1]
* AKT2 (123823743): RAC-beta serine/threonine-protein kinase [K04456; EC 2.7.11.1]
* AKT3 (123832297): RAC-gamma serine/threonine-protein kinase [K04456; EC 2.7.11.1]
* CCND1 (123829562): G1/S-specific cyclin-D1 [K04503]
* 123815116: guanine nucleotide-binding protein G(s) subunit alpha [K04632]
* GNAS (123815292): guanine nucleotide-binding protein G(s) subunit alpha isoforms XLas isoform X1 [K04632]
* NCOR1 (123809294): nuclear receptor corepressor 1 isoform X1 [K04650]
* SP1 (123812402): transcription factor Sp1 [K04684]
* RPS6KB1 (123817599): ribosomal protein S6 kinase beta-1 isoform X1 [K04688; EC 2.7.11.1]
* RPS6KB2 (123829298): ribosomal protein S6 kinase beta-2 isoform X1 [K04688; EC 2.7.11.1]
* ERBB2 (123816974): receptor tyrosine-protein kinase erbB-2 [K05083; EC 2.7.10.1]
* IGF1R (123809769): insulin-like growth factor 1 receptor isoform X1 [K05087; EC 2.7.10.1]
* IGF1 (123810596): insulin-like growth factor I isoform X1 [K05459]
* ABCB11 (123821070): bile salt export pump isoform X1 [K05664]
* SRC (123814829): proto-oncogene tyrosine-protein kinase Src isoform X1 [K05704; EC 2.7.10.2]
* PTK2 (123833261): focal adhesion kinase 1 isoform X1 [K05725; EC 2.7.10.2]
* 123819901: histone-arginine methyltransferase CARM1-like [K05931; EC 2.1.1.319]
* CARM1 (123828223): histone-arginine methyltransferase CARM1 isoform X1 [K05931; EC 2.1.1.319]
* DLL4 (123808933): delta [K06051]
* DLL1 (123822195): delta [K06051]
* DLL3 (123823872): delta [K06051]
* JAG1 (123814877): jagged-1 [K06052]
* SHC1 (123804815): SHC-transforming protein 1 isoform X1 [K06279]
* RB1 (123818741): retinoblastoma-associated protein [K06618]
* E2F3 (123824076): transcription factor E2F3 isoform X1 [K06620]
* 123820004: cyclin-dependent kinase inhibitor 2A [K06621]
* CDKN2C (123830717): cyclin-dependent kinase 4 inhibitor C [K06622]
* CDKN1B (123812935): cyclin-dependent kinase inhibitor 1B [K06624]
* CDKN1A (123822234): cyclin-dependent kinase inhibitor 1 [K06625]
* MDM2 (123813040): E3 ubiquitin-protein ligase Mdm2 isoform X1 [K06643; EC 2.3.2.27]
* MTOR (123831556): serine/threonine-protein kinase mTOR [K07203; EC 2.7.11.1]
* KRAS (123812406): GTPase KRas isoform X1 [K07827]
* NRAS (123804414): GTPase NRas [K07828]
* ADCY1 (123811468): adenylate cyclase type 1 isoform X1 [K08041; EC 4.6.1.1]
* ADCY2 (123824963): adenylate cyclase type 2 [K08042; EC 4.6.1.1]
* ADCY3 (123822448): adenylate cyclase type 3 isoform X1 [K08043; EC 4.6.1.1]
* ADCY4 (123820487): adenylate cyclase type 4 isoform X1 [K08044; EC 4.6.1.1]
* ADCY5 (123826843): adenylate cyclase type 5 isoform X1 [K08045; EC 4.6.1.1]
* ADCY6 (123812947): adenylate cyclase type 6 [K08046; EC 4.6.1.1]
* ADCY7 (123805699): adenylate cyclase type 7 isoform X1 [K08047; EC 4.6.1.1]
* ADCY8 (123833093): adenylate cyclase type 8 [K08048; EC 4.6.1.1]
* ADCY9 (123807136): adenylate cyclase type 9 [K08049; EC 4.6.1.1]
* HBEGF (123806596): proheparin-binding EGF-like growth factor isoform X1 [K08523]
* ESR1 (123821760): estrogen receptor isoform X1 [K08550]
* ESR2 (123808514): estrogen receptor beta [K08551]
* ARAF (123832643): serine/threonine-protein kinase A-Raf isoform X1 [K08845; EC 2.7.11.1]
* E2F2 (123832315): transcription factor E2F2 [K09389]
* NCOA3 (123814985): nuclear receptor coactivator 3 isoform X1 [K11256; EC 2.3.1.48]
* MED1 (123816804): mediator of RNA polymerase II transcription subunit 1 [K15144]
* SHC2 (123813838): SHC-transforming protein 2 [K17447]
* SHC3 (123815569): SHC-transforming protein 3 isoform X1 [K17448]
* SHC4 (123808639): SHC-transforming protein 4 [K17449]
* E2F1 (123815031): transcription factor E2F1 [K17454]
* BIK (123816197): Bcl-2-interacting killer [K18452]
* NOTCH2 (123804843): Notch 2 [K20994]
* NOTCH3 (123828246): Notch 3 [K20995]
* NOTCH4 (123810499): Notch 4 [K20996]
* JAG2 (123808670): jagged-2 [K21635]
